EMBL GEMs Paenibacillus naphthalenovorans 32O Y: Arginine and proline metabolism
Organism: Paenibacillus naphthalenovorans 32O Y
30 reactions and 33 genes.
The model file names no subsystems; reactions are grouped by the subsystem or pathway that their identifiers have in BiGG, VMH, KEGG or MetaCyc, so a group may be only a fragment of its pathway.

reaction | equation | compartment | EC | gene rule | PMID
Acetylornithine deacetylase | N2-Acetyl-L-ornithine + H2O → Acetate + Ornithine | cytosol | 3.5.1.16 | - | -
Ornithine carbamoyltransferase | Carbamoyl phosphate + Ornithine ⇌ L-Citrulline + H+ + Phosphate | cytosol | 2.1.3.3 | WP_062410119.1 | -
Argininosuccinate synthase | L-Aspartate + ATP + L-Citrulline → AMP + N(omega)-(L-Arginino)succinate + H+ + Diphosphate | cytosol | 6.3.4.5 | WP_062410118.1 | -
Argininosuccinate lyase | N(omega)-(L-Arginino)succinate ⇌ L-Arginine + Fumarate | cytosol | 4.3.2.1 | WP_062410117.1 | -
Arginine decarboxylase | L-Arginine + H+ → Agmatine + CO2 | cytosol | 4.1.1.19 | WP_062407783.1 | -
Agmatinase | Agmatine + H2O → Putrescine + Urea | cytosol | 3.5.3.11 | WP_062410306.1 | -
Putrescine Transaminase | 2-Oxoglutarate + Putrescine → 4-Aminobutanal + L-Glutamate | cytosol | 2.6.1.82 | - | -
Aminobutyraldehyde dehydrogenase | 4-Aminobutanal + H2O + NAD+ → 4-Aminobutanoate + 2 H+ + NADH | cytosol | 1.2.1.3 | WP_054817331.1 or WP_062411157.1 | -
N-acetylglutamate synthase | Acetyl-CoA + L-Glutamate → N-Acetyl-L-glutamate + CoA + H+ | cytosol | 2.3.1.1 | WP_054817656.1 or WP_062407521.1 | -
Acetylglutamate kinase | N-Acetyl-L-glutamate + ATP → N-Acetyl-L-glutamyl 5-phosphate + ADP | cytosol | 2.7.2.8 | WP_062410121.1 | -
N-acetyl-g-glutamyl-phosphate reductase | N-Acetyl-L-glutamate 5-semialdehyde + NADP+ + Phosphate ⇌ N-Acetyl-L-glutamyl 5-phosphate + H+ + NADPH | cytosol | 1.2.1.38 | WP_062410122.1 | -
Acetylornithine transaminase | N2-Acetyl-L-ornithine + 2-Oxoglutarate ⇌ N-Acetyl-L-glutamate 5-semialdehyde + L-Glutamate | cytosol | 2.6.1.11 | WP_062410120.1 | -
Glutamate 5-kinase | ATP + L-Glutamate → ADP + L-Glutamate 5-phosphate | cytosol | 2.7.2.11 | WP_062407712.1 | -
Glutamate-5-semialdehyde dehydrogenase | L-Glutamate 5-phosphate + H+ + NADPH → L-Glutamate 5-semialdehyde + NADP+ + Phosphate | cytosol | 1.2.1.41 | WP_062407709.1 | -
L-glutamate 5-semialdehyde dehydratase (spontaneous) | L-Glutamate 5-semialdehyde → 1-Pyrroline-5-carboxylate + H+ + H2O | cytosol | - | none (spontaneous) | -
1-pyrroline-5-carboxylate dehydrogenase | 1-Pyrroline-5-carboxylate + 2 H2O + NAD+ → L-Glutamate + H+ + NADH | cytosol | 1.5.1.12 | WP_054818025.1 | -
2-keto-4-methylthiobutyrate transamination | L-Glutamate + 2-keto-4-methylthiobutyrate → 2-Oxoglutarate + L-Methionine | cytosol | 2.6.1.5, 2.6.1.57 | WP_054817994.1 | -
Pyrroline-5-carboxylate reductase | 1-Pyrroline-5-carboxylate + 2 H+ + NADPH → NADP+ + L-Proline | cytosol | 1.5.1.2 | WP_062407490.1 or WP_062407707.1 | -
Proline dehydrogenase | FAD + L-Proline → 1-Pyrroline-5-carboxylate + FADH2 + H+ | cytosol | 1.5.99.8 | WP_062410868.1 | -
Pyrroline-5-carboxylate reductase(nadh) | 1-Pyrroline-5-carboxylate + 2 H+ + NADH → NAD+ + L-Proline | cytosol | 1.5.99.8 | WP_062407490.1 | -
Spermidine synthase | S-Adenosylmethioninamine + Putrescine → 5-Methylthioadenosine + H+ + Spermidine | cytosol | 2.5.1.16 | WP_062410305.1 | -
Methylthioadenosine nucleosidase | 5-Methylthioadenosine + H2O → 5-Methylthio-D-ribose + Adenine | cytosol | 3.2.2.9 | WP_054818041.1 | -
5-methylthioribose kinase | 5-Methylthio-D-ribose + ATP → ADP + H+ + 5-Methylthio-5-deoxy-D-ribose 1-phosphate | cytosol | 2.7.1.100 | WP_062406903.1 | -
5-methylthioribose-1-phosphate isomerase | 5-Methylthio-5-deoxy-D-ribose 1-phosphate ⇌ 5-Methylthio-5-deoxy-D-ribulose 1-phosphate | cytosol | 5.3.1.23 | WP_062406902.1 | -
5-Methylthio-5-deoxy-D-ribulose 1-phosphate dehydratase | 5-Methylthio-5-deoxy-D-ribulose 1-phosphate → H2O + 2,3-diketo-5-methylthio-1-phosphopentane | cytosol | 4.2.1.109 | WP_062407704.1 | -
Ornithine cyclodeaminase | Ornithine → Ammonium + L-Proline | cytosol | 4.3.1.12 | WP_062411074.1 | -
Adenosylmethionine decarboxylase | S-Adenosyl-L-methionine + H+ → S-Adenosylmethioninamine + CO2 | cytosol | 4.1.1.50 | WP_062409266.1 or WP_062410774.1 | -
Carbamoyl-phosphate synthase (glutamine-hydrolysing) | 2 ATP + L-Glutamine + H2O + Bicarbonate → 2 ADP + Carbamoyl phosphate + L-Glutamate + 2 H+ + Phosphate | cytosol | 6.3.5.5 | WP_062407699.1 and WP_062407700.1 | -
Succinate-semialdehyde dehydrogenase (NAD) | H2O + NAD+ + Succinic semialdehyde → 2 H+ + NADH + Succinate | cytosol | 1.2.1.24 | WP_062410949.1 or WP_082660784.1 | -
Succinate-semialdehyde dehydrogenase (NADP) | H2O + NADP+ + Succinic semialdehyde → 2 H+ + NADPH + Succinate | cytosol | 1.2.1.79 | WP_062409577.1 or WP_062410949.1 or WP_082660961.1 | -